EMBL GEMs Derxia gummosa DSM 723: NAD Metabolism
Organism: Derxia gummosa DSM 723
4 reactions and 4 genes.
The model file names no subsystems; reactions are grouped by the subsystem or pathway that their identifiers have in BiGG, VMH, KEGG or MetaCyc, so a group may be only a fragment of its pathway.

1. Nicotinate-mononucleotide adenylyltransferase (NADS2), EC 6.3.5.1
   ATP + Deamino-NAD+ + L-Glutamine + H2O => AMP + L-Glutamate + H+ + NAD+ + Diphosphate  (cytosol)
   Genes: WP_028312014.1 or WP_028313103.1 or WP_034410318.1

2. Nicotinamide ribonucleotide phosphohydrolase (NMNHYD), EC 3.1.3.5
   H2O + NMN => Phosphate + N Ribosylnicotinamide C11H15N2O5  (cytosol)
   Genes: WP_034410504.1

3. Nicotinate D-ribonucleotide synthase (ATP) (NICRNS), EC 2.7.1.173
   ATP + Nicotinate D-ribonucleoside => ADP + H+ + Nicotinate D-ribonucleotide  (cytosol)
   Genes: WP_034410504.1

4. 5'-nucleotidase (NT5C), EC 3.1.3.5
   H2O + Nicotinate D-ribonucleotide => Phosphate + Nicotinate D-ribonucleoside  (cytosol)

Genes: WP_028312014.1, WP_028313103.1, WP_034410318.1, WP_034410504.1